Pavir.9KG292600 targets (part 1 of 3)
Panicum virgatum, PlantRegMap

Method: promoter motif matches that lie in conserved elements or pass the FunTFBS conservation filter

Targets with a functional binding site (FunTFBS) (395):
Pavir.1KG051000 Pavir.1KG154100 Pavir.1KG234100 Pavir.1KG273100 Pavir.1KG282800 Pavir.1KG308800 Pavir.1KG312900 Pavir.1KG366200 Pavir.1KG396300 Pavir.1KG435000 Pavir.1KG488500 Pavir.1KG488600 Pavir.1KG554200 Pavir.1NG000700 Pavir.1NG007200 Pavir.1NG041400 Pavir.1NG076800 Pavir.1NG082500 Pavir.1NG091500 Pavir.1NG105700 Pavir.1NG114100 Pavir.1NG116100 Pavir.1NG284400 Pavir.1NG289900 Pavir.1NG290300
Pavir.1NG363100 Pavir.1NG413100 Pavir.1NG501500 Pavir.1NG501600 Pavir.1NG513300 Pavir.1NG524500 Pavir.1NG554400 Pavir.1NG554500 Pavir.1NG555000 Pavir.2KG040200 Pavir.2KG066700 Pavir.2KG082800 Pavir.2KG098700 Pavir.2KG101300 Pavir.2KG109000 Pavir.2KG121500 Pavir.2KG123200 Pavir.2KG176900 Pavir.2KG190100 Pavir.2KG193000 Pavir.2KG210800 Pavir.2KG251400 Pavir.2KG258400 Pavir.2KG268900 Pavir.2KG281800
Pavir.2KG304000 Pavir.2KG310500 Pavir.2KG311600 Pavir.2KG360000 Pavir.2KG365900 Pavir.2KG379500 Pavir.2KG399700 Pavir.2KG473200 Pavir.2KG499100 Pavir.2KG512000 Pavir.2KG531300 Pavir.2KG559200 Pavir.2KG563000 Pavir.2KG596500 Pavir.2NG026900 Pavir.2NG027000 Pavir.2NG061300 Pavir.2NG093200 Pavir.2NG099500 Pavir.2NG132300 Pavir.2NG142300 Pavir.2NG161300 Pavir.2NG166700 Pavir.2NG201500 Pavir.2NG206200
Pavir.2NG293900 Pavir.2NG314000 Pavir.2NG342700 Pavir.2NG366000 Pavir.2NG392300 Pavir.2NG410800 Pavir.2NG417200 Pavir.2NG420600 Pavir.2NG452900 Pavir.2NG488300 Pavir.2NG488400 Pavir.2NG491700 Pavir.2NG503000 Pavir.2NG569700 Pavir.2NG588300 Pavir.2NG597300 Pavir.2NG619700 Pavir.2NG620600 Pavir.2NG627100 Pavir.2NG631200 Pavir.3KG001200 Pavir.3KG024000 Pavir.3KG060300 Pavir.3KG071300 Pavir.3KG097100
Pavir.3KG112800 Pavir.3KG115800 Pavir.3KG157100 Pavir.3KG170700 Pavir.3KG229700 Pavir.3KG257800 Pavir.3KG269300 Pavir.3KG284200 Pavir.3KG289600 Pavir.3KG309700 Pavir.3KG317400 Pavir.3KG319800 Pavir.3KG322800 Pavir.3KG367400 Pavir.3KG371300 Pavir.3KG382700 Pavir.3KG430500 Pavir.3KG433700 Pavir.3KG458500 Pavir.3KG460000 Pavir.3KG464800 Pavir.3KG464900 Pavir.3KG487300 Pavir.3KG513400 Pavir.3KG522100
Pavir.3KG567800 Pavir.3KG576400 Pavir.3NG009800 Pavir.3NG048300 Pavir.3NG111400 Pavir.3NG111600 Pavir.3NG187900 Pavir.3NG198000 Pavir.3NG198700 Pavir.3NG202800 Pavir.3NG203500 Pavir.3NG203600 Pavir.3NG234100 Pavir.3NG241400 Pavir.3NG247800 Pavir.3NG285600 Pavir.3NG305300 Pavir.3NG310500 Pavir.4KG038700 Pavir.4KG079300 Pavir.4KG225700 Pavir.4KG231500 Pavir.4KG252000 Pavir.4KG276300 Pavir.4KG279200
Pavir.4KG313100 Pavir.4KG329200 Pavir.4KG355400 Pavir.4KG385600 Pavir.4KG390900 Pavir.4KG391000 Pavir.4KG407700 Pavir.4NG009700 Pavir.4NG030500 Pavir.4NG030600 Pavir.4NG045300 Pavir.4NG045500 Pavir.4NG055100 Pavir.4NG069700 Pavir.4NG069900 Pavir.4NG100400 Pavir.4NG132100 Pavir.4NG140000 Pavir.4NG181600 Pavir.4NG181700 Pavir.4NG197500 Pavir.4NG208500 Pavir.4NG213500 Pavir.4NG242000 Pavir.4NG242100
Pavir.4NG319300 Pavir.5KG030800 Pavir.5KG070900 Pavir.5KG071300 Pavir.5KG082300 Pavir.5KG090100 Pavir.5KG112900 Pavir.5KG204700 Pavir.5KG231200 Pavir.5KG275500 Pavir.5KG301400 Pavir.5KG315000 Pavir.5KG337000 Pavir.5KG337100 Pavir.5KG395900 Pavir.5KG407900 Pavir.5KG500600 Pavir.5KG520600 Pavir.5KG520700 Pavir.5KG564700 Pavir.5KG566300 Pavir.5KG609000 Pavir.5KG668700 Pavir.5KG710300 Pavir.5KG771800
Pavir.5NG007800 Pavir.5NG039800 Pavir.5NG123000 Pavir.5NG149000 Pavir.5NG153700 Pavir.5NG166800 Pavir.5NG177500 Pavir.5NG187800 Pavir.5NG206000 Pavir.5NG284800 Pavir.5NG297700 Pavir.5NG424900 Pavir.5NG507200 Pavir.5NG549900 Pavir.5NG582400 Pavir.5NG591900 Pavir.5NG603400 Pavir.6KG023400 Pavir.6KG028500 Pavir.6KG035100 Pavir.6KG060100 Pavir.6KG069200 Pavir.6KG131200 Pavir.6KG144100 Pavir.6KG186900
Pavir.6KG229600 Pavir.6KG254200 Pavir.6KG273300 Pavir.6KG290000 Pavir.6KG290700 Pavir.6KG353200 Pavir.6KG360500 Pavir.6KG394300 Pavir.6KG401900 Pavir.6NG070600 Pavir.6NG090300 Pavir.6NG139000 Pavir.6NG148400 Pavir.6NG193500 Pavir.6NG202500 Pavir.6NG215100 Pavir.6NG256800 Pavir.6NG263100 Pavir.6NG314300 Pavir.6NG318100 Pavir.6NG346600 Pavir.6NG358800 Pavir.6NG359500 Pavir.6NG367200 Pavir.7KG008900
Pavir.7KG014900 Pavir.7KG103500 Pavir.7KG120500 Pavir.7KG137700 Pavir.7KG156600 Pavir.7KG230400 Pavir.7KG317100 Pavir.7KG319900 Pavir.7KG329300 Pavir.7KG329400 Pavir.7KG333500 Pavir.7NG033000 Pavir.7NG053100 Pavir.7NG080400 Pavir.7NG096300 Pavir.7NG107100 Pavir.7NG111000 Pavir.7NG205000 Pavir.7NG205100 Pavir.7NG223700 Pavir.7NG235900 Pavir.7NG317700 Pavir.7NG322600 Pavir.7NG322700 Pavir.7NG333400
Pavir.7NG380200 Pavir.7NG382100 Pavir.7NG443200 Pavir.8KG024900 Pavir.8KG064100 Pavir.8KG082500 Pavir.8KG181300 Pavir.8KG225200 Pavir.8KG226700 Pavir.8KG226800 Pavir.8KG269700 Pavir.8KG314100 Pavir.8KG359200 Pavir.8KG370300 Pavir.8KG395600 Pavir.8NG029600 Pavir.8NG032800 Pavir.8NG032900 Pavir.8NG044600 Pavir.8NG054300 Pavir.8NG091600 Pavir.8NG191200 Pavir.8NG217000 Pavir.8NG256400 Pavir.8NG270400
Pavir.8NG272200 Pavir.8NG326700 Pavir.8NG331200 Pavir.8NG346100 Pavir.9KG002400 Pavir.9KG073700 Pavir.9KG098300 Pavir.9KG112400 Pavir.9KG115900 Pavir.9KG130800 Pavir.9KG235400 Pavir.9KG260400 Pavir.9KG281700 Pavir.9KG299000 Pavir.9KG308600 Pavir.9KG312900 Pavir.9KG316100 Pavir.9KG336300 Pavir.9KG352500 Pavir.9KG360400 Pavir.9KG367100 Pavir.9KG388000 Pavir.9KG396000 Pavir.9KG411500 Pavir.9KG419900
Pavir.9KG466500 Pavir.9KG482400 Pavir.9KG502800 Pavir.9KG510900 Pavir.9KG529100 Pavir.9KG551800 Pavir.9KG581100 Pavir.9KG609400 Pavir.9KG611300 Pavir.9KG629500 Pavir.9KG636200 Pavir.9NG056400 Pavir.9NG110400 Pavir.9NG185300 Pavir.9NG185400 Pavir.9NG236800 Pavir.9NG256100 Pavir.9NG261500 Pavir.9NG283500 Pavir.9NG295300 Pavir.9NG340100 Pavir.9NG362400 Pavir.9NG366400 Pavir.9NG384800 Pavir.9NG390200
Pavir.9NG396500 Pavir.9NG413300 Pavir.9NG432000 Pavir.9NG465800 Pavir.9NG503800 Pavir.9NG525100 Pavir.9NG532400 Pavir.9NG534800 Pavir.9NG537600 Pavir.9NG558000 Pavir.9NG558100 Pavir.9NG576900 Pavir.9NG617700 Pavir.9NG641700 Pavir.9NG641800 Pavir.9NG656600 Pavir.9NG676800 Pavir.9NG694000 Pavir.9NG734600 Pavir.9NG760400 Pavir.9NG777200 Pavir.J011800 Pavir.J043100 Pavir.J125800 Pavir.J276900
Pavir.J335900 Pavir.J336000 Pavir.J354000 Pavir.J365500 Pavir.J387000 Pavir.J401700 Pavir.J401800 Pavir.J435400 Pavir.J461400 Pavir.J461500 Pavir.J535500 Pavir.J554100 Pavir.J560900 Pavir.J690900 Pavir.J712300 Pavir.J732500 Pavir.J732800 Pavir.J755700 Pavir.J755800 Pavir.J757000

Targets with a motif in a conserved element (3712):
Pavir.2KG156800, Pavir.9KG643900, Pavir.5NG592100, Pavir.5NG595100, Pavir.1NG264100, Pavir.7NG113500, Pavir.9NG035000, Pavir.5NG366500, Pavir.2NG603500, Pavir.8NG066900, Pavir.6KG397900, Pavir.4NG181100, Pavir.J403400, Pavir.4KG002900, Pavir.3KG104300, Pavir.2NG567900, Pavir.4KG279600, Pavir.3NG216200, Pavir.3KG362000, Pavir.J535200, Pavir.J204700, Pavir.J267600, Pavir.3NG061400, Pavir.1KG523800, Pavir.7KG161100,
Pavir.2KG485700, Pavir.3NG034800, Pavir.6NG056000, Pavir.2NG237000, Pavir.5NG512000, Pavir.1KG555000, Pavir.2KG087900, Pavir.5NG135100, Pavir.6KG194800, Pavir.2NG490200, Pavir.1KG360300, Pavir.J491100, Pavir.7NG143500, Pavir.1NG426400, Pavir.1KG191000, Pavir.J553400, Pavir.5KG003400, Pavir.4NG129200, Pavir.5NG465200, Pavir.3NG163400, Pavir.8KG213500, Pavir.8KG116900, Pavir.5KG418600, Pavir.5KG653800, Pavir.1NG046300,
Pavir.J349800, Pavir.1KG136400, Pavir.2NG076200, Pavir.5NG571500, Pavir.6KG248300, Pavir.8NG336000, Pavir.7KG371600, Pavir.J402600, Pavir.1KG412800, Pavir.2NG646200, Pavir.3NG226000, Pavir.9NG615100, Pavir.5NG016000, Pavir.1NG205000, Pavir.6NG034000, Pavir.6KG409900, Pavir.2KG335700, Pavir.6KG241200, Pavir.J619900, Pavir.7NG284900, Pavir.5NG575000, Pavir.8NG053200, Pavir.9KG036000, Pavir.1KG264100, Pavir.5NG228400,
Pavir.3NG284500, Pavir.1NG289200, Pavir.9NG660600, Pavir.1NG094300, Pavir.9NG855100, Pavir.J304700, Pavir.4NG292900, Pavir.5KG600600, Pavir.5KG280300, Pavir.5KG186000, Pavir.2NG225900, Pavir.1NG382100, Pavir.6NG273800, Pavir.9NG277200, Pavir.9NG025700, Pavir.5KG400000, Pavir.2NG155800, Pavir.5NG554500, Pavir.7KG350400, Pavir.2NG087900, Pavir.9NG469200, Pavir.1NG047500, Pavir.7NG169200, Pavir.9KG388800, Pavir.5NG112100,
Pavir.1NG115600, Pavir.2NG159600, Pavir.1KG093600, Pavir.4NG038400, Pavir.9KG276600, Pavir.3NG218100, Pavir.5NG544300, Pavir.4KG325000, Pavir.4KG154100, Pavir.9NG128400, Pavir.2NG634600, Pavir.7NG365100, Pavir.5NG604300, Pavir.9NG370500, Pavir.7KG379900, Pavir.7NG398600, Pavir.5KG399700, Pavir.2NG209500, Pavir.2KG063900, Pavir.2KG248800, Pavir.1NG516000, Pavir.2NG431800, Pavir.7NG138400, Pavir.9KG350000, Pavir.5KG154600,
Pavir.5NG630700, Pavir.7KG356900, Pavir.5KG015700, Pavir.1NG128300, Pavir.2NG618800, Pavir.4KG152600, Pavir.3KG308500, Pavir.5KG054000, Pavir.6KG336100, Pavir.7KG322200, Pavir.5KG327800, Pavir.5KG181400, Pavir.1KG327300, Pavir.1NG424700, Pavir.5KG490700, Pavir.5KG494400, Pavir.4NG078600, Pavir.9NG766500, Pavir.5KG538000, Pavir.2NG384900, Pavir.9KG635800, Pavir.4NG339500, Pavir.1NG417600, Pavir.1NG131600, Pavir.3NG059800,
Pavir.2NG062300, Pavir.5KG710500, Pavir.2NG543000, Pavir.5NG182600, Pavir.5KG453600, Pavir.8KG373300, Pavir.2NG294200, Pavir.7NG337900, Pavir.6KG037800, Pavir.5NG364900, Pavir.2KG456300, Pavir.1NG444900, Pavir.1NG565400, Pavir.2NG571200, Pavir.6NG240600, Pavir.4KG041300, Pavir.2NG611200, Pavir.8KG311800, Pavir.5KG155200, Pavir.7KG422600, Pavir.6NG052600, Pavir.9KG121800, Pavir.7KG146900, Pavir.8NG126200, Pavir.3KG294700,
Pavir.9KG267000, Pavir.7KG215400, Pavir.4NG023300, Pavir.5NG560700, Pavir.5NG379800, Pavir.2NG458800, Pavir.5KG214900, Pavir.3NG003500, Pavir.2KG203400, Pavir.5NG150200, Pavir.3KG338100, Pavir.1NG389400, Pavir.9NG382300, Pavir.7NG421500, Pavir.7NG413600, Pavir.5KG635000, Pavir.7KG356300, Pavir.5KG702800, Pavir.7NG291400, Pavir.9KG310500, Pavir.3KG245500, Pavir.5KG322600, Pavir.5KG446600, Pavir.2NG490400, Pavir.3KG080200,
Pavir.7NG143800, Pavir.2NG081400, Pavir.5NG037600, Pavir.3KG551900, Pavir.3KG132500, Pavir.1NG386700, Pavir.1NG545500, Pavir.4NG007000, Pavir.6NG316900, Pavir.3NG127700, Pavir.2NG422000, Pavir.2NG482500, Pavir.9NG294400, Pavir.8KG336000, Pavir.5NG150400, Pavir.3KG104000, Pavir.5NG176300, Pavir.6NG034800, Pavir.7KG077100, Pavir.5KG034100, Pavir.1NG457900, Pavir.5KG670500, Pavir.4KG032300, Pavir.7KG043400, Pavir.5NG156800,
Pavir.3KG311100, Pavir.9KG299900, Pavir.1NG519200, Pavir.4KG002200, Pavir.6KG383100, Pavir.3KG566400, Pavir.9KG176200, Pavir.1KG536200, Pavir.2KG580000, Pavir.J390100, Pavir.4NG166500, Pavir.5KG096400, Pavir.9NG565300, Pavir.4NG288700, Pavir.3NG084500, Pavir.7NG292000, Pavir.2KG544000, Pavir.2NG076000, Pavir.9NG332600, Pavir.5KG190100, Pavir.8NG209800, Pavir.5KG467900, Pavir.9NG783700, Pavir.3NG023200, Pavir.6KG384100,
Pavir.3NG153300, Pavir.9NG177000, Pavir.2NG392500, Pavir.5KG725000, Pavir.8KG009400, Pavir.5KG524800, Pavir.6KG034600, Pavir.2KG491300, Pavir.4KG286300, Pavir.2NG076300, Pavir.3KG340400, Pavir.7KG295900, Pavir.5KG623200, Pavir.5NG608800, Pavir.2NG433000, Pavir.5NG413700, Pavir.3KG549100, Pavir.1KG178400, Pavir.5KG658700, Pavir.8NG003100, Pavir.1NG093800, Pavir.1NG559500, Pavir.2KG062900, Pavir.9NG758800, Pavir.2KG286800,
Pavir.6KG307500, Pavir.7KG347400, Pavir.J221800, Pavir.1KG455500, Pavir.9KG230400, Pavir.7KG029700, Pavir.3KG301700, Pavir.5NG344000, Pavir.8KG000900, Pavir.3NG138200, Pavir.9KG216000, Pavir.4NG121500, Pavir.9KG130700, Pavir.5NG587500, Pavir.4NG181200, Pavir.9KG474100, Pavir.9NG636800, Pavir.J179800, Pavir.2NG567800, Pavir.9NG055300, Pavir.9KG468600, Pavir.9KG635400, Pavir.2NG387400, Pavir.9KG017200, Pavir.4KG253200,
Pavir.9NG078700, Pavir.8NG060700, Pavir.6KG306100, Pavir.5KG710700, Pavir.2NG202900, Pavir.5KG376000, Pavir.8KG396700, Pavir.J251500, Pavir.1NG220100, Pavir.4NG275000, Pavir.9KG069400, Pavir.9NG119100, Pavir.6KG133100, Pavir.J574900, Pavir.5KG217600, Pavir.2NG076400, Pavir.9NG488100, Pavir.1KG029800, Pavir.9NG155700, Pavir.3KG001700, Pavir.5KG356800, Pavir.4NG131400, Pavir.1KG377300, Pavir.5KG354000, Pavir.3KG456000,
Pavir.9KG016000, Pavir.2NG429800, Pavir.2NG451200, Pavir.6NG296800, Pavir.8NG016400, Pavir.9KG181300, Pavir.5KG716500, Pavir.9KG519100, Pavir.3KG537500, Pavir.6NG280800, Pavir.5KG634600, Pavir.J583200, Pavir.9KG217200, Pavir.9KG527700, Pavir.2NG488000, Pavir.1NG536800, Pavir.9KG631700, Pavir.2NG392100, Pavir.8KG106300, Pavir.9NG228700, Pavir.2KG572600, Pavir.1NG047600, Pavir.1KG145600, Pavir.2KG085700, Pavir.2NG593100,
Pavir.3KG172200, Pavir.3KG461800, Pavir.6KG362000, Pavir.1KG180300, Pavir.1KG513900, Pavir.7NG328700, Pavir.6NG340000, Pavir.7NG387600, Pavir.9NG168700, Pavir.7NG173900, Pavir.J503900, Pavir.1KG186700, Pavir.9KG234000, Pavir.2NG112700, Pavir.J562800, Pavir.9NG368200, Pavir.9NG170500, Pavir.7NG153600, Pavir.4NG284300, Pavir.5NG490700, Pavir.6KG194300, Pavir.5NG201000, Pavir.2NG583000, Pavir.3KG356300, Pavir.5NG558600,
Pavir.4KG003000, Pavir.6KG280100, Pavir.3KG066000, Pavir.1KG549500, Pavir.2KG279900, Pavir.2NG596100, Pavir.2KG010600, Pavir.7NG030300, Pavir.4KG407000, Pavir.3NG142000, Pavir.5KG059500, Pavir.1KG474400, Pavir.3KG117900, Pavir.9NG108600, Pavir.5KG689300, Pavir.J773500, Pavir.2NG060000, Pavir.1KG012600, Pavir.6KG384200, Pavir.9NG751400, Pavir.1NG116500, Pavir.3KG178900, Pavir.5KG438800, Pavir.5KG696200, Pavir.9KG138600,
Pavir.6KG304800, Pavir.9NG265100, Pavir.5NG154100, Pavir.3KG366500, Pavir.5NG135700, Pavir.6KG378400, Pavir.J425000, Pavir.9KG362400, Pavir.5NG464600, Pavir.4KG287700, Pavir.2NG643100, Pavir.6KG415800, Pavir.1KG182500, Pavir.6KG173400, Pavir.2KG192400, Pavir.8KG063100, Pavir.8NG075900, Pavir.2KG350000, Pavir.5KG440400, Pavir.9NG302900, Pavir.5KG216700, Pavir.1NG025600, Pavir.1NG020000, Pavir.4KG392200, Pavir.5NG048800,
Pavir.5NG505000, Pavir.9NG308200, Pavir.2NG285800, Pavir.9KG186800, Pavir.7KG260700, Pavir.3KG366300, Pavir.J503700, Pavir.7NG113600, Pavir.2NG102200, Pavir.6NG030900, Pavir.9KG132400, Pavir.J595800, Pavir.9KG565600, Pavir.2KG162000, Pavir.9NG341100, Pavir.3NG237000, Pavir.5NG409000, Pavir.3KG122100, Pavir.7NG199100, Pavir.5KG048800, Pavir.3NG065200, Pavir.J582800, Pavir.3KG313900, Pavir.5KG545900, Pavir.7NG048300,
Pavir.9NG567200, Pavir.6NG295800, Pavir.9KG398200, Pavir.5KG338100, Pavir.5KG444800, Pavir.9NG845500, Pavir.1NG021300, Pavir.1NG321100, Pavir.5KG731500, Pavir.2KG278900, Pavir.2NG450500, Pavir.5KG510000, Pavir.7NG011000, Pavir.9NG488400, Pavir.1NG140800, Pavir.5NG479100, Pavir.9KG090300, Pavir.9KG566500, Pavir.3KG151100, Pavir.2NG359900, Pavir.1KG258600, Pavir.7NG372900, Pavir.2KG162300, Pavir.6NG341600, Pavir.3KG105800,
Pavir.5KG425300, Pavir.9NG743700, Pavir.7KG220900, Pavir.2NG581700, Pavir.5KG053300, Pavir.5NG112600, Pavir.5NG404500, Pavir.1KG434900, Pavir.1NG121500, Pavir.2NG198200, Pavir.1NG062100, Pavir.5NG174500, Pavir.2KG049900, Pavir.2NG477600, Pavir.1KG281000, Pavir.2KG555100, Pavir.J556500, Pavir.9KG307700, Pavir.5KG722400, Pavir.5KG460100, Pavir.3NG262000, Pavir.4NG002500, Pavir.9KG449700, Pavir.3KG209800, Pavir.7NG047100,
Pavir.2NG307100, Pavir.6NG352600, Pavir.2KG431700, Pavir.4KG354800, Pavir.4NG112600, Pavir.9NG820300, Pavir.J624500, Pavir.8KG341900, Pavir.6KG059100, Pavir.2NG111700, Pavir.3NG314500, Pavir.1KG292200, Pavir.4NG249900, Pavir.9NG657300, Pavir.9KG416700, Pavir.9KG603200, Pavir.6NG257500, Pavir.6KG104100, Pavir.1NG261600, Pavir.2NG315800, Pavir.3KG096200, Pavir.4NG292400, Pavir.2NG500600, Pavir.9KG222200, Pavir.7KG175400,
Pavir.2KG360800, Pavir.3KG005000, Pavir.9KG564800, Pavir.2NG354400, Pavir.5KG561900, Pavir.4KG221300, Pavir.6NG315100, Pavir.J402700, Pavir.9KG562500, Pavir.2KG575000, Pavir.1NG366700, Pavir.7KG405600, Pavir.9KG302700, Pavir.9NG028100, Pavir.9KG457400, Pavir.9KG551300, Pavir.9NG075900, Pavir.2NG113600, Pavir.6NG352900, Pavir.5NG053900, Pavir.5KG331500, Pavir.1KG091700, Pavir.2KG537200, Pavir.J620100, Pavir.1NG487100,
Pavir.J072600, Pavir.5KG014200, Pavir.2KG114300, Pavir.J279500, Pavir.6NG203700, Pavir.J503200, Pavir.1KG259500, Pavir.2NG197400, Pavir.7NG373700, Pavir.2NG482100, Pavir.9KG451000, Pavir.6NG055800, Pavir.4KG053400, Pavir.4KG063400, Pavir.6NG227500, Pavir.9NG827500, Pavir.2KG381800, Pavir.7KG354100, Pavir.9KG552800, Pavir.9NG712300, Pavir.5KG123200, Pavir.J187500, Pavir.1NG026400, Pavir.8KG200600, Pavir.5KG585300,
Pavir.9KG643800, Pavir.1KG526700, Pavir.5NG402900, Pavir.9KG583100, Pavir.2NG448500, Pavir.3KG571700, Pavir.5KG129600, Pavir.7KG171900, Pavir.4KG063800, Pavir.9KG635700, Pavir.2NG535900, Pavir.9KG450100, Pavir.6NG308200, Pavir.J548000, Pavir.5NG080400, Pavir.9KG147800, Pavir.9NG584500, Pavir.9NG033100, Pavir.5NG236600, Pavir.6NG321900, Pavir.5KG593800, Pavir.2KG515700, Pavir.1KG046300, Pavir.9KG246800, Pavir.5KG054100,
Pavir.9KG107900, Pavir.9NG501700, Pavir.2KG535600, Pavir.J427700, Pavir.7NG258900, Pavir.2NG061200, Pavir.7KG151800, Pavir.J260900, Pavir.2NG070900, Pavir.5NG293600, Pavir.3KG445000, Pavir.J073700, Pavir.7KG353200, Pavir.2NG077300, Pavir.3KG275500, Pavir.6KG360900, Pavir.5KG019900, Pavir.3NG255100, Pavir.9NG045200, Pavir.7NG212300, Pavir.6NG001100, Pavir.2KG272300, Pavir.7NG251800, Pavir.9NG181200, Pavir.2KG554600,
Pavir.4NG119900, Pavir.5NG159400, Pavir.9KG201200, Pavir.5NG611700, Pavir.9NG305900, Pavir.8NG125900, Pavir.2NG619100, Pavir.5KG048700, Pavir.8NG141800, Pavir.8KG066800, Pavir.J208400, Pavir.9KG062500, Pavir.3NG131600, Pavir.9NG484600, Pavir.9NG681600, Pavir.1KG002800, Pavir.8NG093200, Pavir.8KG084400, Pavir.4NG094700, Pavir.J322800, Pavir.8NG202800, Pavir.9KG201400, Pavir.5NG644200, Pavir.3KG487700, Pavir.5KG778000,
Pavir.4KG228500, Pavir.4NG039200, Pavir.4KG264200, Pavir.8KG390900, Pavir.2NG393800, Pavir.1KG447900, Pavir.6KG299600, Pavir.7KG391000, Pavir.5NG457500, Pavir.3KG453000, Pavir.6KG379000, Pavir.4KG158900, Pavir.9KG044700, Pavir.9KG124600, Pavir.5KG148500, Pavir.4KG071900, Pavir.5KG639300, Pavir.5NG117100, Pavir.1NG352400, Pavir.1NG477000, Pavir.1NG228900, Pavir.3KG265800, Pavir.5KG589700, Pavir.7KG175100, Pavir.5NG198000,
Pavir.7NG080800, Pavir.1NG556700, Pavir.5NG246300, Pavir.4NG033800, Pavir.5KG702200, Pavir.5NG276900, Pavir.2KG376800, Pavir.7NG343200, Pavir.J553300, Pavir.J642100, Pavir.2NG622100, Pavir.8KG131100, Pavir.9KG392400, Pavir.5NG128200, Pavir.6KG205300, Pavir.3KG443300, Pavir.4NG325100, Pavir.3KG105600, Pavir.5KG315500, Pavir.7KG371200, Pavir.4KG309700, Pavir.9NG408300, Pavir.3KG541700, Pavir.J070700, Pavir.9NG771600,
Pavir.5NG414200, Pavir.2KG164000, Pavir.8NG022500, Pavir.1KG503600, Pavir.1KG402900, Pavir.7NG333200, Pavir.1NG259400, Pavir.5NG395900, Pavir.2NG438200, Pavir.9NG664600, Pavir.7KG081100, Pavir.3KG524100, Pavir.8KG312700, Pavir.1NG201600, Pavir.9KG566400, Pavir.4NG254300, Pavir.3NG073300, Pavir.5NG116700, Pavir.1KG523700, Pavir.J431400, Pavir.1KG314600, Pavir.2NG307300, Pavir.5NG444300, Pavir.1NG241900, Pavir.9NG341600,
Pavir.5NG239100, Pavir.J213600, Pavir.5KG490200, Pavir.4NG038500, Pavir.5KG058800, Pavir.6KG107300, Pavir.9KG019200, Pavir.5NG089700, Pavir.4NG121900, Pavir.9NG171000, Pavir.6NG312700, Pavir.9NG592600, Pavir.9NG759100, Pavir.7NG330700, Pavir.6KG031800, Pavir.1KG394900, Pavir.9NG442600, Pavir.9NG852000, Pavir.J236900, Pavir.3NG074300, Pavir.9NG329600, Pavir.9NG296300, Pavir.2KG497500, Pavir.6KG309300, Pavir.6KG127600,
Pavir.3KG411300, Pavir.7NG434600, Pavir.2NG548900, Pavir.2KG211200, Pavir.3NG195000, Pavir.5KG475400, Pavir.5KG711300, Pavir.9NG680500, Pavir.4NG290000, Pavir.3KG148200, Pavir.2NG195600, Pavir.2KG103400, Pavir.4NG322800, Pavir.1NG350200, Pavir.4NG165100, Pavir.4KG404600, Pavir.5KG444300, Pavir.7KG279600, Pavir.1NG343100, Pavir.2KG420300, Pavir.5NG458500, Pavir.9KG652600, Pavir.9KG195000, Pavir.2NG372400, Pavir.6KG270700,
Pavir.3KG114500, Pavir.5NG031800, Pavir.5NG444200, Pavir.7KG393500, Pavir.J672800, Pavir.4KG333300, Pavir.1KG040000, Pavir.9NG606200, Pavir.J202100, Pavir.6KG035400, Pavir.9NG377200, Pavir.8NG215600, Pavir.9NG027400, Pavir.6NG256500, Pavir.1NG222900, Pavir.5NG154900, Pavir.5NG110400, Pavir.5KG222100, Pavir.9NG125200, Pavir.9NG071900, Pavir.6NG180600, Pavir.2NG352400, Pavir.2NG569300, Pavir.9KG567500, Pavir.5NG522600,
Pavir.4KG022400, Pavir.9KG484000, Pavir.2NG446600, Pavir.J720600, Pavir.8KG271500, Pavir.5KG218900, Pavir.2KG091700, Pavir.5KG013600, Pavir.9NG449600, Pavir.5KG154000, Pavir.5KG371400, Pavir.4NG184700, Pavir.3KG208500, Pavir.5NG061500, Pavir.1NG260900, Pavir.4NG245900, Pavir.3NG100500, Pavir.2NG164600, Pavir.4NG036300, Pavir.9NG278500, Pavir.3KG458600, Pavir.9NG584700, Pavir.2NG398600, Pavir.7NG272500, Pavir.5KG506700,
Pavir.9NG359200, Pavir.7KG249700, Pavir.5NG605000, Pavir.9NG540700, Pavir.9NG026700, Pavir.9KG196600, Pavir.2NG632200, Pavir.3KG468900, Pavir.6NG011300, Pavir.3KG561000, Pavir.3KG296400, Pavir.2KG416300, Pavir.5KG723800, Pavir.7KG306000, Pavir.6NG283200, Pavir.2KG489500, Pavir.6NG301400, Pavir.J229800, Pavir.4KG030200, Pavir.1NG074000, Pavir.3KG373500, Pavir.5NG021000, Pavir.1NG079200, Pavir.9NG090900, Pavir.6KG075000,
Pavir.6KG339100, Pavir.5NG581500, Pavir.2KG363300, Pavir.2NG062800, Pavir.2NG199500, Pavir.7NG253600, Pavir.4KG226000, Pavir.4KG134800, Pavir.6KG182300, Pavir.5KG463300, Pavir.4KG357300, Pavir.2NG122400, Pavir.9KG446900, Pavir.6KG250900, Pavir.3KG051100, Pavir.5NG630800, Pavir.2KG422300, Pavir.2KG117600, Pavir.5KG581600, Pavir.7NG130600, Pavir.9KG421600, Pavir.J238800, Pavir.9KG317200, Pavir.9KG540100, Pavir.6NG214800,
Pavir.5NG329800, Pavir.2NG395900, Pavir.3NG078000, Pavir.7KG161600, Pavir.9NG822900, Pavir.9KG519200, Pavir.7NG237800, Pavir.9KG061100, Pavir.5KG657300, Pavir.4KG057400, Pavir.4KG205600, Pavir.5NG155300, Pavir.9NG840600, Pavir.6KG082800, Pavir.1NG062200, Pavir.6KG314100, Pavir.1KG151200, Pavir.7KG114200, Pavir.5KG607300, Pavir.1KG536800, Pavir.6KG265600, Pavir.5KG459200, Pavir.6NG038600, Pavir.5KG052000, Pavir.3KG539900,
Pavir.7NG338400, Pavir.9NG840000, Pavir.7KG383800, Pavir.9KG383000, Pavir.1KG516200, Pavir.3KG027800, Pavir.5KG013500, Pavir.7NG239300, Pavir.J507200, Pavir.1KG445800, Pavir.3NG051500, Pavir.5KG603100, Pavir.1NG268600, Pavir.1NG197600, Pavir.9NG716600, Pavir.7KG374900, Pavir.J491200, Pavir.1NG559900, Pavir.4NG027700, Pavir.9KG392500, Pavir.8NG116800, Pavir.9NG049800, Pavir.2KG513000, Pavir.5NG028100, Pavir.9NG002800,
Pavir.7KG313800, Pavir.4KG179300, Pavir.7KG360600, Pavir.3KG258000, Pavir.1NG413400, Pavir.5NG537600, Pavir.1NG096600, Pavir.3KG405900, Pavir.3KG399700, Pavir.3KG559500, Pavir.9KG038400, Pavir.4NG297700, Pavir.9NG681200, Pavir.5NG205500, Pavir.1KG553300, Pavir.6KG087000, Pavir.9KG592800, Pavir.5KG032800, Pavir.8KG334400, Pavir.3NG053000, Pavir.9NG456500, Pavir.7KG175900, Pavir.6KG316100, Pavir.2KG277200, Pavir.9NG564700,
Pavir.J209500, Pavir.9NG154900, Pavir.9NG689700, Pavir.2NG590900, Pavir.3KG373000, Pavir.7KG120800, Pavir.5NG046400, Pavir.4KG407100, Pavir.9KG006200, Pavir.3NG009600, Pavir.1KG103500, Pavir.9NG027600, Pavir.6KG392000, Pavir.8KG289800, Pavir.4NG190200, Pavir.9KG346000, Pavir.5NG269100, Pavir.1KG416100, Pavir.8KG220400, Pavir.4NG329400, Pavir.7KG120700, Pavir.7NG143600, Pavir.2NG442900, Pavir.9NG028300, Pavir.5KG322900,
Pavir.2NG507900, Pavir.2NG579700, Pavir.8KG210500, Pavir.2KG071300, Pavir.6NG242000, Pavir.5KG620100, Pavir.5NG184900, Pavir.5NG500100, Pavir.6NG161600, Pavir.5KG097900, Pavir.6KG250300, Pavir.3KG571600, Pavir.2NG029800, Pavir.9NG685800, Pavir.5NG050100, Pavir.5NG640200, Pavir.9NG305200, Pavir.6NG322200, Pavir.9NG456400, Pavir.1NG326800, Pavir.5NG129700, Pavir.9NG533500, Pavir.3KG457800, Pavir.2NG582700, Pavir.2NG490100
